Organism: Glycine max
Source: MapMan bin assignment (PLAZA 5.0)

4,6-dehydratase (2):
LOC100777692, LOC100797782

Synthase (2):
- LOC100793356 (putative GDP-L-fucose synthase 2)
- LOC100776301 (putative GDP-L-fucose synthase 2-like)

MapMan bin: Carbohydrate metabolism > nucleotide sugar biosynthesis > GDP-L-fucose biosynthesis > de novo biosynthesis
Identifier: 3.13.2.1
Parent bin: Carbohydrate metabolism > nucleotide sugar biosynthesis > GDP-L-fucose biosynthesis
Child terms with annotated genes: Carbohydrate metabolism > nucleotide sugar biosynthesis > GDP-L-fucose biosynthesis > de novo biosynthesis > GDP-D-mannose 4,6-dehydratase (MUR1) (2); Carbohydrate metabolism > nucleotide sugar biosynthesis > GDP-L-fucose biosynthesis > de novo biosynthesis > GDP-L-fucose synthase (2)
